Phenylacetate degradation in Chryseobacterium formosense

Class: Aromatic compound metabolism. Proteins placed by automatic annotation (unreviewed entries).

Member: phenylacetate--CoA ligase (EC 6.2.1.30). Genes: IX39_18840 (A0A085Z050)
  2-phenylacetate + ATP + CoA = phenylacetyl-CoA + AMP + diphosphate [RHEA:20956]
